Aminoacyl-tRNA biosynthesis - Micromonospora endophytica
KEGG pathway meno00970
Organism: Micromonospora endophytica (Prokaryotes > Bacteria > Actinomycetota > Micromonospora)
Genes are placed on KEGG's reference pathway by orthology. The organism may not use every step.
Only part of this genome's gene assignments is listed here.
Class: Genetic Information Processing > Translation

Reactions:
L-Tyrosine => L-Tyrosyl-tRNA(Tyr). ATP + L-Tyrosine + tRNA(Tyr) <=> AMP + Diphosphate + L-Tyrosyl-tRNA(Tyr) (R02918, EC 6.1.1.1). Catalysed by tyrosyl-tRNA synthetase: tyrS (Jiend_05060).
L-Alanine => L-Alanyl-tRNA. ATP + L-Alanine + tRNA(Ala) <=> AMP + Diphosphate + L-Alanyl-tRNA (R03038, EC 6.1.1.7). Catalysed by alanyl-tRNA synthetase: Jiend_06820.
L-Arginine => L-Arginyl-tRNA(Arg). ATP + L-Arginine + tRNA(Arg) <=> AMP + Diphosphate + L-Arginyl-tRNA(Arg) (R03646, EC 6.1.1.19). Catalysed by arginyl-tRNA synthetase: argS (Jiend_39350).
L-Aspartate => L-Aspartyl-tRNA(Asn). ATP + L-Aspartate + tRNA(Asn) <=> AMP + Diphosphate + L-Aspartyl-tRNA(Asn) (R03647, EC 6.1.1.23). Catalysed by nondiscriminating aspartyl-tRNA synthetase: aspC (Jiend_44610).
L-Asparaginyl-tRNA(Asn) => L-Aspartyl-tRNA(Asn). L-Asparaginyl-tRNA(Asn) + L-Glutamate + Orthophosphate + ADP <=> L-Aspartyl-tRNA(Asn) + L-Glutamine + ATP + H2O (R04212, EC 6.3.5.6). Catalysed by aspartyl-tRNA(Asn)/glutamyl-tRNA(Gln) amidotransferase subunit A: gatA (Jiend_15010); aspartyl-tRNA(Asn)/glutamyl-tRNA(Gln) amidotransferase subunit B: gatB (Jiend_14970); aspartyl-tRNA(Asn)/glutamyl-tRNA(Gln) amidotransferase subunit C: gatC (Jiend_15020).
L-Cysteine => L-Cysteinyl-tRNA(Cys). ATP + L-Cysteine + tRNA(Cys) <=> AMP + Diphosphate + L-Cysteinyl-tRNA(Cys) (R03650, EC 6.1.1.16). Catalysed by cysteinyl-tRNA synthetase: Jiend_33310.
Glutaminyl-tRNA => L-Glutamyl-tRNA(Gln). Glutaminyl-tRNA + L-Glutamate + Orthophosphate + ADP <=> L-Glutamyl-tRNA(Gln) + L-Glutamine + ATP + H2O (R03905, EC 6.3.5.7). Catalysed by aspartyl-tRNA(Asn)/glutamyl-tRNA(Gln) amidotransferase subunit A: gatA; aspartyl-tRNA(Asn)/glutamyl-tRNA(Gln) amidotransferase subunit B: gatB; aspartyl-tRNA(Asn)/glutamyl-tRNA(Gln) amidotransferase subunit C: gatC.
Glycine => Glycyl-tRNA(Gly). ATP + Glycine + tRNA(Gly) <=> AMP + Diphosphate + Glycyl-tRNA(Gly) (R03654, EC 6.1.1.14). Catalysed by glycyl-tRNA synthetase: glyQS (Jiend_42540).
L-Histidine => L-Histidyl-tRNA(His). ATP + L-Histidine + tRNA(His) <=> AMP + Diphosphate + L-Histidyl-tRNA(His) (R03655, EC 6.1.1.21). Catalysed by histidyl-tRNA synthetase: Jiend_06970.
L-Isoleucine => L-Isoleucyl-tRNA(Ile). ATP + L-Isoleucine + tRNA(Ile) <=> AMP + Diphosphate + L-Isoleucyl-tRNA(Ile) (R03656, EC 6.1.1.5). Catalysed by isoleucyl-tRNA synthetase: Jiend_41780.
L-Lysine => L-Lysyl-tRNA. ATP + L-Lysine + tRNA(Lys) <=> AMP + Diphosphate + L-Lysyl-tRNA (R03658, EC 6.1.1.6). Catalysed by lysyl-tRNA synthetase, class II: lysS (Jiend_32840).
L-Methionine => L-Methionyl-tRNA. ATP + L-Methionine + tRNA(Met) <=> AMP + Diphosphate + L-Methionyl-tRNA (R03659, EC 6.1.1.10). Catalysed by methionyl-tRNA synthetase: metG (Jiend_21100).
L-Methionyl-tRNA + 10-Formyltetrahydrofolate <=> Tetrahydrofolate + N-Formylmethionyl-tRNA (R03940, EC 2.1.2.9). Catalysed by methionyl-tRNA formyltransferase: fmt (Jiend_05980), Jiend_48420.
L-Phenylalanine => L-Phenylalanyl-tRNA(Phe). ATP + L-Phenylalanine + tRNA(Phe) <=> AMP + Diphosphate + L-Phenylalanyl-tRNA(Phe) (R03660, EC 6.1.1.20). Catalysed by phenylalanyl-tRNA synthetase alpha chain: pheS (Jiend_05550); phenylalanyl-tRNA synthetase beta chain: pheT (Jiend_05540).
L-Proline => L-Prolyl-tRNA(Pro). ATP + L-Proline + tRNA(Pro) <=> AMP + Diphosphate + L-Prolyl-tRNA(Pro) (R03661, EC 6.1.1.15). Catalysed by prolyl-tRNA synthetase: proS_1 (Jiend_13750), proS_2 (Jiend_28170).
L-Serine => L-Seryl-tRNA(Ser). ATP + L-Serine + tRNA(Ser) <=> AMP + Diphosphate + L-Seryl-tRNA(Ser) (R03662, EC 6.1.1.11). Catalysed by seryl-tRNA synthetase: serS2 (Jiend_43490).
L-Threonine => L-Threonyl-tRNA(Thr). ATP + L-Threonine + tRNA(Thr) <=> AMP + Diphosphate + L-Threonyl-tRNA(Thr) (R03663, EC 6.1.1.3). Catalysed by threonyl-tRNA synthetase: thrS (Jiend_07570).
L-Tryptophan => L-Tryptophanyl-tRNA(Trp). ATP + L-Tryptophan + tRNA(Trp) <=> AMP + Diphosphate + L-Tryptophanyl-tRNA(Trp) (R03664, EC 6.1.1.2). Catalysed by tryptophanyl-tRNA synthetase: trpS (Jiend_20870).
L-Valine => L-Valyl-tRNA(Val). ATP + L-Valine + tRNA(Val) <=> AMP + Diphosphate + L-Valyl-tRNA(Val) (R03665, EC 6.1.1.9). Catalysed by valyl-tRNA synthetase: Jiend_37380, valS (Jiend_41650).
L-Aspartate => L-Aspartyl-tRNA(Asp). tRNA(Asp) + L-Aspartate + ATP <=> L-Aspartyl-tRNA(Asp) + Diphosphate + AMP (R05577, EC 6.1.1.12, 6.1.1.23). Catalysed by aspartyl-tRNA synthetase: aspS (Jiend_06930); nondiscriminating aspartyl-tRNA synthetase: aspC.
L-Glutamate => L-Glutamyl-tRNA(Glu). tRNA(Glu) + L-Glutamate + ATP <=> L-Glutamyl-tRNA(Glu) + Diphosphate + AMP (R05578, EC 6.1.1.17). Catalysed by glutamyl-tRNA synthetase: gltX (Jiend_43770).
L-Serine => L-Seryl-tRNA(Sec). ATP + L-Serine + tRNA(Sec) <=> AMP + Diphosphate + L-Seryl-tRNA(Sec) (R08218, EC 6.1.1.11). Catalysed by seryl-tRNA synthetase: serS2.
L-Seryl-tRNA(Sec) => L-Selenocysteinyl-tRNA(Sec). L-Seryl-tRNA(Sec) + Selenophosphoric acid <=> L-Selenocysteinyl-tRNA(Sec) + Orthophosphate (R08219, EC 2.9.1.1). Catalysed by L-seryl-tRNA(Ser) seleniumtransferase: selA (Jiend_60870).

Other genes on the map:
Jiend_t00270: tRNA-Phe [K14231]
Jiend_t00430: tRNA-Trp [K14235]
